EMBL GEMs Corynebacterium lubricantis DSM 45231: Central Metabolism
Organism: Corynebacterium lubricantis DSM 45231
4 reactions and 7 genes.
The model file names no subsystems; reactions are grouped by the subsystem or pathway that their identifiers have in BiGG, VMH, KEGG or MetaCyc, so a group may be only a fragment of its pathway.

- FAD + Glycerol 3-phosphate -> Dihydroxyacetone phosphate + FADH2 in the cytosol. Glycerol-3-phosphate dehydrogenase (FAD) (EC 1.1.99.5), encoded by WP_018295624.1.
- Myo-Inositol + NAD+ -> H+ + NADH + 2-Inosose in the cytosol. Inositol 2-dehydrogenase (EC 1.1.1.18), encoded by WP_018296604.1.
- Acetoacetate + Succinyl-CoA -> Acetoacetyl-CoA + Succinate in the cytosol. 3-oxoacid CoA-transferase (Succinyl-CoA: acetoacetate) (EC 2.8.3.5), encoded by WP_018296381.1 and WP_018296382.1.
- Menaquinone 8 [cytosol] + Succinate [cytosol] + 2 H+ [periplasm] -> Fumarate [cytosol] + 2 H+ [cytosol] + Menaquinol 8 [cytosol]. Fumarate reductase / succinate dehydrogenase (irreversible) (periplasmic, membrane potential dissipating), encoded by WP_018297887.1 and WP_018297888.1 and WP_018297889.1.